A KEGG organism pathway
Organism: Roseimaritima multifibrata (Prokaryotes > Bacteria > Planctomycetota > Roseimaritima)
Derived from the reference map by orthology, which does not show that the pathway is active here.

[Reaction sequence 1]
1) L-Serine <=> O-Acetyl-L-serine. L-Serine + Acetyl-CoA <=> O-Acetyl-L-serine + CoA (R00586, EC 2.3.1.30). Catalysed by serine O-acetyltransferase: cysE_2 (FF011L_48840), cysE_1 (FF011L_17770).
2) O-Acetyl-L-serine + Hydrogen sulfide => L-Cysteine. O-Acetyl-L-serine + Hydrogen sulfide <=> L-Cysteine + Acetate (R00897, EC 2.5.1.47). Catalysed by cysteine synthase: cysK1 (FF011L_42110).

[Reaction sequence 2 (genes listed for only part of it)]
1) L-Aspartate => 4-Phospho-L-aspartate. ATP + L-Aspartate <=> ADP + 4-Phospho-L-aspartate (R00480, EC 2.7.2.4). Catalysed by aspartate kinase: lysC (FF011L_38390).
2) 4-Phospho-L-aspartate => L-Aspartate 4-semialdehyde. L-Aspartate 4-semialdehyde + Orthophosphate + NADP+ <=> 4-Phospho-L-aspartate + NADPH + H+ (R02291, EC 1.2.1.11). Catalysed by aspartate-semialdehyde dehydrogenase: asd (FF011L_46450).
3) L-Aspartate 4-semialdehyde <=> L-Homoserine. L-Homoserine + NAD+ <=> L-Aspartate 4-semialdehyde + NADH + H+ (R01773, EC 1.1.1.3). Catalysed by homoserine dehydrogenase: hom (FF011L_16340). Alternatively: L-Homoserine + NADP+ <=> L-Aspartate 4-semialdehyde + NADPH + H+ (R01775, EC 1.1.1.3). Catalysed by homoserine dehydrogenase: hom.
4) L-Homoserine <=> O-Succinyl-L-homoserine. Reaction R01777. No gene is listed for this step.
5) O-Succinyl-L-homoserine => L-Cystathionine. O-Succinyl-L-homoserine + L-Cysteine <=> L-Cystathionine + Succinate (R03260, EC 2.5.1.48). Catalysed by cystathionine gamma-synthase: mdeA (FF011L_15170), metC (FF011L_15180).
6) From the product of step 3: L-Homoserine => O-Phospho-L-homoserine. Reaction R01771. No gene is listed for this step.
7) O-Phospho-L-homoserine => L-Cystathionine. Reaction R13363. No gene is listed for this step.
8) L-Cystathionine => L-Homocysteine. Reaction R01286. No gene is listed for this step.
9) L-Homocysteine => L-Methionine. 5-Methyltetrahydrofolate + L-Homocysteine <=> Tetrahydrofolate + L-Methionine (R00946, EC 2.1.1.13). Catalysed by 5-methyltetrahydrofolate--homocysteine methyltransferase: metH (FF011L_08260).

[Reaction sequence 3 (genes listed for only part of it)]
1) L-Methionine => S-Adenosyl-L-methionine. Orthophosphate + Diphosphate + S-Adenosyl-L-methionine <=> ATP + L-Methionine + H2O (R00177, EC 2.5.1.6). Catalysed by S-adenosylmethionine synthetase: metK (FF011L_28830).
2) S-Adenosyl-L-methionine => S-Adenosyl-L-homocysteine. S-Adenosyl-L-methionine + DNA cytosine <=> S-Adenosyl-L-homocysteine + 5-Methylcytosine in DNA (R04858, EC 2.1.1.37). Catalysed by DNA (cytosine-5)-methyltransferase 1: banIM (FF011L_43460).
3) S-Adenosyl-L-homocysteine => L-Homocysteine. S-Adenosyl-L-homocysteine + H2O <=> Adenosine + L-Homocysteine (R00192, EC 3.13.2.1). Catalysed by adenosylhomocysteinase: FF011L_18980.
4) L-Serine + L-Homocysteine => L-Cystathionine. Reaction R01290. No gene is listed for this step.

[Further reactions]
S-Adenosylmethioninamine => 5'-Methylthioadenosine. S-Adenosylmethioninamine + Putrescine <=> 5'-Methylthioadenosine + Spermidine (R01920, EC 2.5.1.16). Catalysed by spermidine synthase: speE (FF011L_22070).
5'-Methylthioadenosine => 5-Methylthio-D-ribose. 5'-Methylthioadenosine + H2O <=> Adenine + 5-Methylthio-D-ribose (R01401, EC 3.2.2.9). Catalysed by adenosylhomocysteine nucleosidase: mtnN (FF011L_24160).
S-Methyl-5-thio-D-ribose 1-phosphate <=> S-Methyl-5-thio-D-ribulose 1-phosphate (R04420, EC 5.3.1.23). Catalysed by methylthioribose-1-phosphate isomerase: mtnA (FF011L_36050).
4-Methylthio-2-oxobutanoic acid => L-Methionine. 4-Methylthio-2-oxobutanoic acid + L-Glutamate <=> L-Methionine + 2-Oxoglutarate (R07396, EC 2.6.1.57). Catalysed by aromatic-amino-acid transaminase: aspC_1 (FF011L_11540).
S-Adenosyl-L-homocysteine => S-Ribosyl-L-homocysteine. S-Adenosyl-L-homocysteine + H2O <=> S-Ribosyl-L-homocysteine + Adenine (R00194, EC 3.2.2.9). Catalysed by adenosylhomocysteine nucleosidase: mtnN.
O-Acetyl-L-homoserine => L-Homocysteine. O-Acetyl-L-homoserine + Thiosulfate + Thioredoxin + H+ <=> L-Homocysteine + Sulfite + Thioredoxin disulfide + Acetate (R02026). Catalysed by cystathionine gamma-synthase: mdeA, metC.
O-Acetyl-L-homoserine => L-Cystathionine. O-Acetyl-L-homoserine + L-Cysteine <=> L-Cystathionine + Acetate (R03217, EC 2.5.1.48). Catalysed by cystathionine gamma-synthase: mdeA, metC.
O-Succinyl-L-homoserine => 2-Oxobutanoate. O-Succinyl-L-homoserine + H2O <=> 2-Oxobutanoate + Succinate + Ammonia (R00999, EC 2.5.1.48). Catalysed by cystathionine gamma-synthase: mdeA, metC.
2-Oxobutanoate <=> (S)-2-Aminobutanoate. (S)-2-Aminobutanoate + 2-Oxoglutarate <=> 2-Oxobutanoate + L-Glutamate (R10991, EC 2.6.1.42). Catalysed by branched-chain amino acid aminotransferase: dat (FF011L_36380), ilvE (FF011L_18740).
gamma-L-Glutamyl-L-2-aminobutyrate => Ophthalmate. ATP + gamma-L-Glutamyl-L-2-aminobutyrate + Glycine <=> ADP + Orthophosphate + Ophthalmate (R10994, EC 6.3.2.3). Catalysed by glutathione synthase: gshB (FF011L_32820).
O-Succinyl-L-homoserine => L-Homocysteine. O-Succinyl-L-homoserine + Hydrogen sulfide <=> L-Homocysteine + Succinate (R01288, EC 2.5.1.48). Catalysed by cystathionine gamma-synthase: mdeA, metC.
Mercaptopyruvate => 3-Mercaptolactate. 3-Mercaptolactate + NAD+ <=> Mercaptopyruvate + NADH + H+ (R03104, EC 1.1.1.27). Catalysed by L-lactate dehydrogenase: ldh2 (FF011L_15490).
L-Serine => Dehydroalanine. L-Serine <=> Dehydroalanine + H2O (R00590, EC 4.3.1.17). Catalysed by L-serine dehydratase: sdaA (FF011L_22730).
O-Phospho-L-serine <=> 3-Phosphonooxypyruvate. O-Phospho-L-serine + 2-Oxoglutarate <=> 3-Phosphonooxypyruvate + L-Glutamate (R04173, EC 2.6.1.52). Catalysed by phosphoserine aminotransferase: serC (FF011L_45760).
3-Phosphonooxypyruvate <=> 3-Phospho-D-glycerate. 3-Phospho-D-glycerate + NAD+ <=> 3-Phosphonooxypyruvate + NADH + H+ (R01513, EC 1.1.1.95). Catalysed by D-3-phosphoglycerate dehydrogenase / 2-oxoglutarate reductase: serA (FF011L_45770).
O-Phospho-L-serine => L-Cysteine. O-Phospho-L-serine + Hydrogen sulfide <=> L-Cysteine + Orthophosphate (R07274, EC 2.5.1.47). Catalysed by cysteine synthase: cysK1.
(2R)-3-Sulfolactate <=> 3-Sulfopyruvate. (2R)-3-Sulfolactate + NAD+ <=> 3-Sulfopyruvate + NADH + H+ (R07136, EC 1.1.1.37). Catalysed by malate dehydrogenase: mdh_2 (FF011L_40230).

[Compounds on the reference map, across all species]
S-Adenosyl-L-methionine; S-Adenosyl-L-homocysteine; Pyruvate; L-Alanine; L-Aspartate; Glutathione; Sulfate; L-Serine; L-Methionine; Sulfite; L-Cysteine; 2-Oxobutanoate; L-Homocysteine; 5'-Methylthioadenosine; 3-Phospho-D-glycerate; L-Homoserine; Hydrogen sulfide; Methanethiol; L-Aspartate 4-semialdehyde; L-Cystine; L-Cysteate; 3-Sulfino-L-alanine; D-Cysteine; Mercaptopyruvate; O-Acetyl-L-serine; O-Phospho-L-serine; O-Acetyl-L-homoserine; O-Phospho-L-homoserine; O-Succinyl-L-homoserine; S-Adenosylmethioninamine; 4-Methylthio-2-oxobutanoic acid; 1-Aminocyclopropane-1-carboxylate; L-Homocystine; Thiocysteine; Dehydroalanine; L-Cystathionine; (S)-2-Aminobutanoate; L-Methionine S-oxide; 4-Phospho-L-aspartate; 5-Methylthio-D-ribose; N-Formylmethionine; 3-Phosphonooxypyruvate; S-Inosyl-L-homocysteine; S-Ribosyl-L-homocysteine; S-Methyl-5-thio-D-ribose 1-phosphate; S-Methyl-5-thio-D-ribulose 1-phosphate; Nicotianamine; Aminoacyl-L-methionine; S-Glutathionyl-L-cysteine; 3-Sulfinylpyruvate; 3-Sulfopyruvate; 3-Mercaptolactate; S-Sulfo-L-cysteine; Ethylene; 3-(Methylthio)propanoate; Sulfur dioxide; 1-Deoxy-D-xylulose 5-phosphate; HSO3-; (S)-3-Sulfolactate; (2R)-3-Sulfolactate; 1,2-Dihydroxy-5-(methylthio)pent-1-en-3-one; 2,3-Diketo-5-methylthiopentyl-1-phosphate; 2-Hydroxy-3-keto-5-methylthiopentenyl-1-phosphate; N-Acyl-L-homoserine lactone; 5'-S-Methyl-5'-thioinosine; gamma-L-Glutamyl-L-2-aminobutyrate; Ophthalmate; S-Methyl-1-thio-D-xylulose 5-phosphate

Name of this pathway: Cysteine and methionine metabolism - Roseimaritima multifibrata
KEGG pathway rml00270
Class: Metabolism > Amino acid metabolism

Cysteine and methionine are sulfur-containing amino acids. Cysteine is synthesized from serine through different pathways in different organism groups. In bacteria and plants, cysteine is converted from serine (via acetylserine) by transfer of hydrogen sulfide. In animals, methionine-derived homocysteine is used as sulfur source and its condensation product with serine (cystathionine) is converted to cysteine. Cysteine is metabolized to pyruvate in multiple routes. Methionine is an essential amino acid, which animals cannot synthesize. In bacteria and plants, methionine is synthesized from aspartate. S-Adenosylmethionine (SAM), synthesized from methionine and ATP, is a methyl group donor in many important transfer reactions including DNA methylation for regulation of gene expression. SAM may also be used to regenerate methionine in the methionine salvage pathway.

[Modules complete in this genome]
Cysteine biosynthesis, serine => cysteine (M00021)

[Related pathways]
Glycolysis / Gluconeogenesis; Alanine, aspartate and glutamate metabolism; Glycine, serine and threonine metabolism; Valine, leucine and isoleucine biosynthesis; Taurine and hypotaurine metabolism; Glutathione metabolism; Pyruvate metabolism; Propanoate metabolism; Pantothenate and CoA biosynthesis; Terpenoid backbone biosynthesis; Sulfur metabolism
